One subsystem of EMBL GEMs Fimbriiglobus ruber SP5, a genome-scale metabolic model of Fimbriiglobus ruber SP5: 51 reactions and 19 genes.
The model file names no subsystems; reactions are grouped by the subsystem or pathway that their identifiers have in BiGG, VMH, KEGG or MetaCyc, so a group may be only a fragment of its pathway.

reaction | equation | compartment | EC | gene rule | PMID
Acyl-CoA dehydrogenase (butanoyl-CoA) | Butanoyl-CoA + FAD <-> Crotonoyl-CoA + FADH2 | cytosol | 1.3.99.3 | WP_088257058.1 or WP_088258265.1 | -
3-hydroxyacyl-CoA dehydratase (3-hydroxybutanoyl-CoA) | (S)-3-Hydroxybutanoyl-CoA <-> Crotonoyl-CoA + H2O | cytosol | 4.2.1.55 | WP_088252423.1 or WP_088259285.1 | -
Acyl-CoA dehydrogenase (hexanoyl-CoA) | FAD + Hexanoyl-CoA (n-C6:0CoA) <-> FADH2 + Trans-Hex-2-enoyl-CoA | cytosol | 1.3.99.3 | WP_088257058.1 or WP_088258265.1 | -
3-hydroxyacyl-CoA dehydratase (3-hydroxyhexanoyl-CoA) | (S)-3-Hydroxyhexanoyl-CoA <-> H2O + Trans-Hex-2-enoyl-CoA | cytosol | 4.2.1.74 | WP_088252423.1 or WP_088259285.1 | -
Acyl-CoA dehydrogenase (octanoyl-CoA) | FAD + Octanoyl-CoA (n-C8:0CoA) <-> FADH2 + Trans-Oct-2-enoyl-CoA | cytosol | 1.3.99.3 | WP_088257058.1 or WP_088258265.1 | -
3-hydroxyacyl-CoA dehydratase (3-hydroxyoctanoyl-CoA) | (S)-3-Hydroxyoctanoyl-CoA <-> H2O + Trans-Oct-2-enoyl-CoA | cytosol | 4.2.1.74 | WP_088252423.1 or WP_088259285.1 | -
Acyl-CoA dehydrogenase (dodecanoyl-CoA) | Dodecanoyl-CoA (n-C12:0CoA) + FAD -> Trans-Dodec-2-enoyl-CoA + FADH2 | cytosol | 1.3.99.3 | WP_088257058.1 or WP_088258265.1 | -
3-hydroxyacyl-CoA dehydratase (3-hydroxydodecanoyl-CoA) | (S)-3-Hydroxydodecanoyl-CoA <-> Trans-Dodec-2-enoyl-CoA + H2O | cytosol | 4.2.1.74 | WP_088252423.1 or WP_088259285.1 | -
Acyl-CoA dehydrogenase (tetradecanoyl-CoA) | FAD + Tetradecanoyl-CoA (n-C14:0CoA) <-> FADH2 + Trans-Tetradec-2-enoyl-CoA | cytosol | 1.3.99.3 | WP_088257058.1 or WP_088258265.1 | -
3-cis-2-trans-enoyl-CoA isomerase | Tetradecenoyl-CoA (n-C14:1CoA) <-> Trans-Tetradec-2-enoyl-CoA | cytosol | 5.3.3.8 | WP_088259285.1 or WP_088259991.1 | -
3-hydroxyacyl-CoA dehydratase (3-hydroxytetradecanoyl-CoA) | (S)-3-Hydroxytetradecanoyl-CoA <-> H2O + Trans-Tetradec-2-enoyl-CoA | cytosol | 4.2.1.74 | WP_088252423.1 or WP_088259285.1 | -
Acyl-CoA dehydrogenase (octadecanoyl-CoA) | FAD + Stearoyl-CoA (n-C18:0CoA) <-> FADH2 + Trans-Octadec-2-enoyl-CoA | cytosol | - | WP_088257058.1 or WP_088258265.1 | -
3-cis-2-trans-enoyl-CoA isomerase | Octadecenoyl-CoA (n-C18:1CoA) <-> Trans-Octadec-2-enoyl-CoA | cytosol | 5.3.3.8 | WP_088259285.1 or WP_088259991.1 | -
3-hydroxyacyl-CoA dehydratase (3-hydroxyoctadecanoyl-CoA) | (S)-3-Hydroxyoctadecanoyl-CoA <-> H2O + Trans-Octadec-2-enoyl-CoA | cytosol | 4.2.1.134 | WP_088252423.1 or WP_088252711.1 or WP_088259285.1 | -
3-cis-2-trans-enoyl-CoA isomerase | Hexadecenoyl-CoA (n-C16:1CoA) <-> Trans-Hexadec-2-enoyl-CoA | cytosol | 5.3.3.8 | WP_088259285.1 or WP_088259991.1 | -
Acyl-CoA dehydrogenase (hexadecanoyl-CoA) | FAD + Palmitoyl-CoA (n-C16:0CoA) <-> FADH2 + Trans-Hexadec-2-enoyl-CoA | cytosol | 1.3.99.3 | WP_088257058.1 or WP_088258265.1 | -
3-hydroxyacyl-CoA dehydratase (3-hydroxyhexadecanoyl-CoA) | (S)-3-Hydroxyhexadecanoyl-CoA <-> H2O + Trans-Hexadec-2-enoyl-CoA | cytosol | 4.2.1.74 | WP_088252423.1 or WP_088259285.1 | -
Acetyl-CoA C-acetyltransferase | 2 Acetyl-CoA <-> Acetoacetyl-CoA + CoA | cytosol | 2.3.1.9 | WP_088251749.1 or WP_088252424.1 | -
3-hydroxyacyl-CoA dehydrogenase (acetoacetyl-CoA) | Acetoacetyl-CoA + H+ + NADH <-> (S)-3-Hydroxybutanoyl-CoA + NAD+ | cytosol | 1.1.1.35 | WP_088252423.1 | -
3-hydroxyacyl-CoA dehydrogenase (acetoacetyl-CoA) | (S)-3-Hydroxybutanoyl-CoA + NAD+ -> Acetoacetyl-CoA + H+ + NADH | cytosol | 1.1.1.35 | WP_088252423.1 or WP_088255777.1 or WP_088259991.1 | -
3-ketoacyl-CoA thiolase | Acetoacetyl-CoA + CoA -> 2 Acetyl-CoA | cytosol | 2.3.1.9 | WP_088252424.1 | -
Acetyl-CoA C-acyltransferase (butanoyl-CoA) (r) | Acetyl-CoA + Butanoyl-CoA <-> 3-Oxohexanoyl-CoA + CoA | cytosol | 2.3.1.9 | WP_088251749.1 or WP_088252424.1 | -
3-hydroxyacyl-CoA dehydrogenase (3-oxohexanoyl-CoA) | 3-Oxohexanoyl-CoA + H+ + NADH <-> (S)-3-Hydroxyhexanoyl-CoA + NAD+ | cytosol | 1.1.1.35 | WP_088252423.1 | -
3-hydroxyacyl-CoA dehydrogenase (3-oxohexanoyl-CoA) | (S)-3-Hydroxyhexanoyl-CoA + NAD+ -> 3-Oxohexanoyl-CoA + H+ + NADH | cytosol | 1.1.1.35 | WP_088252423.1 or WP_088255777.1 or WP_088259991.1 | -
Acetyl-CoA C-acyltransferase (hexanoyl-CoA) (r) | Acetyl-CoA + Hexanoyl-CoA (n-C6:0CoA) <-> 3-Oxooctanoyl-CoA + CoA | cytosol | 2.3.1.9 | WP_088251749.1 or WP_088252424.1 | -
3-hydroxyacyl-CoA dehydrogenase (3-oxooctanoyl-CoA) | 3-Oxooctanoyl-CoA + H+ + NADH <-> (S)-3-Hydroxyoctanoyl-CoA + NAD+ | cytosol | 1.1.1.35 | WP_088252423.1 | -
3-hydroxyacyl-CoA dehydrogenase (3-oxooctanoyl-CoA) | (S)-3-Hydroxyoctanoyl-CoA + NAD+ -> 3-Oxooctanoyl-CoA + H+ + NADH | cytosol | 1.1.1.35 | WP_088252423.1 or WP_088255777.1 or WP_088259991.1 | -
Acetyl-CoA C-acyltransferase (octanoyl-CoA) (r) | Acetyl-CoA + Octanoyl-CoA (n-C8:0CoA) <-> 3-Oxodecanoyl-CoA + CoA | cytosol | 2.3.1.9 | WP_088251749.1 or WP_088252424.1 | -
3-hydroxyacyl-CoA dehydrogenase (3-oxodecanoyl-CoA) | 3-Oxodecanoyl-CoA + H+ + NADH <-> (S)-3-Hydroxydecanoyl-CoA + NAD+ | cytosol | 1.1.1.35 | WP_088252423.1 | -
3-hydroxyacyl-CoA dehydratase (3-hydroxydecanoyl-CoA) | (S)-3-Hydroxydecanoyl-CoA <-> Trans-Dec-2-enoyl-CoA + H2O | cytosol | 4.2.1.74 | WP_088252423.1 or WP_088259285.1 | -
Acyl-CoA dehydrogenase (decanoyl-CoA) | Decanoyl-CoA (n-C10:0CoA) + FAD <-> Trans-Dec-2-enoyl-CoA + FADH2 | cytosol | 1.3.99.3 | WP_088257058.1 or WP_088258265.1 | -
3-hydroxyacyl-CoA dehydrogenase (3-oxodecanoyl-CoA) | (S)-3-Hydroxydecanoyl-CoA + NAD+ -> 3-Oxodecanoyl-CoA + H+ + NADH | cytosol | 1.1.1.35 | WP_088252423.1 or WP_088255777.1 or WP_088259991.1 | -
Acetyl-CoA C-acyltransferase (dodecanoyl-CoA) (r) | Acetyl-CoA + Dodecanoyl-CoA (n-C12:0CoA) <-> 3-Oxotetradecanoyl-CoA + CoA | cytosol | 2.3.1.9 | WP_088251749.1 or WP_088252424.1 | -
3-hydroxyacyl-CoA dehydrogenase (3-oxotetradecanoyl-CoA) | 3-Oxotetradecanoyl-CoA + H+ + NADH <-> (S)-3-Hydroxytetradecanoyl-CoA + NAD+ | cytosol | 1.1.1.35 | WP_088252423.1 | -
3-hydroxyacyl-CoA dehydrogenase (3-oxotetradecanoyl-CoA) | (S)-3-Hydroxytetradecanoyl-CoA + NAD+ -> 3-Oxotetradecanoyl-CoA + H+ + NADH | cytosol | 1.1.1.35 | WP_088252423.1 or WP_088255777.1 or WP_088259991.1 | -
Acetyl-CoA C-acyltransferase (tetradecanoyl-CoA) (r) | Acetyl-CoA + Tetradecanoyl-CoA (n-C14:0CoA) <-> 3-Oxohexadecanoyl-CoA + CoA | cytosol | 2.3.1.9 | WP_088251749.1 or WP_088252424.1 | -
3-hydroxyacyl-CoA dehydrogenase (3-oxohexadecanoyl-CoA) | 3-Oxohexadecanoyl-CoA + H+ + NADH <-> (S)-3-Hydroxyhexadecanoyl-CoA + NAD+ | cytosol | 1.1.1.35 | WP_088252423.1 | -
3-hydroxyacyl-CoA dehydrogenase (3-oxohexadecanoyl-CoA) | (S)-3-Hydroxyhexadecanoyl-CoA + NAD+ -> 3-Oxohexadecanoyl-CoA + H+ + NADH | cytosol | 1.1.1.35 | WP_088252423.1 or WP_088255777.1 or WP_088259991.1 | -
Acetyl-CoA acyltransferase (hexadecanoyl-CoA), (r) | 3-Oxooctadecanoyl-CoA + CoA <-> Acetyl-CoA + Palmitoyl-CoA (n-C16:0CoA) | cytosol | - | WP_088251749.1 or WP_088252424.1 | -
Acetyl-CoA carboxylase | Acetyl-CoA + ATP + Bicarbonate -> ADP + H+ + Malonyl-CoA + Phosphate | cytosol | 6.4.1.2 | WP_088252378.1 and WP_088256245.1 and WP_088256526.1 and WP_088260740.1 | -
Malonyl-CoA-ACP transacylase | Acyl carrier protein + Malonyl-CoA <-> CoA + Malonyl-[acyl-carrier protein] | cytosol | 2.3.1.86 | WP_088256851.1 or (WP_088252886.1 and WP_088256851.1) | -
Beta-ketoacyl-ACP synthase | Acetyl-ACP + H+ + Malonyl-[acyl-carrier protein] -> Acyl carrier protein + Acetoacetyl-ACP + CO2 | cytosol | 2.3.1.86 | WP_088252885.1 or WP_088259493.1 or (WP_088252885.1 and WP_088259493.1) | -
Acetyl-CoA ACP transacylase | Acyl carrier protein + Acetyl-CoA <-> Acetyl-ACP + CoA | cytosol | 2.3.1.86 | WP_088252885.1 or WP_088259493.1 or (WP_088252886.1 and WP_088259493.1) | -
Beta-ketoacyl-ACP synthase (2) | Acetyl-CoA + H+ + Malonyl-[acyl-carrier protein] -> Acetoacetyl-ACP + CO2 + CoA | cytosol | 2.3.1.180 | WP_088252885.1 or WP_088259493.1 or (WP_088252885.1 and WP_088259493.1) | -
3-hydroxy-myristoyl-ACP synthesis | Dodecanoyl-ACP (n-C12:0ACP) + 2 H+ + Malonyl-[acyl-carrier protein] + NADPH -> (R)-3-Hydroxytetradecanoyl-[acyl-carrier protein] + Acyl carrier protein + CO2 + NADP+ | cytosol | - | (WP_088252885.1 and WP_088257507.1) or (WP_088252885.1 and WP_088255069.1 and WP_088259493.1) or (WP_088252885.1 and WP_088257507.1 and WP_088259493.1) | -
Malonyl-ACP decarboxylase | H+ + Malonyl-[acyl-carrier protein] -> Acetyl-ACP + CO2 | cytosol | 4.1.1.87 | WP_088252885.1 or WP_088259493.1 | -
Acetyl-CoA C-acyltransferase (decanoyl-CoA) (r) | 3-Oxododecanoyl-CoA + CoA -> Acetyl-CoA + Decanoyl-CoA (n-C10:0CoA) | cytosol | 2.3.1.9 | WP_088251749.1 or WP_088252424.1 | -
3-hydroxyacyl-CoA dehydrogenase (3-oxododecanoyl-CoA) | 3-Oxododecanoyl-CoA + H+ + NADH <-> (S)-3-Hydroxydodecanoyl-CoA + NAD+ | cytosol | 1.1.1.35 | WP_088252423.1 | -
3-hydroxyacyl-CoA dehydrogenase (3-oxododecanoyl-CoA) | (S)-3-Hydroxydodecanoyl-CoA + NAD+ -> 3-Oxododecanoyl-CoA + H+ + NADH | cytosol | 1.1.1.35 | WP_088252423.1 or WP_088255777.1 or WP_088259991.1 | -
3-hydroxyacyl-CoA dehydrogenase (3-oxooctadecanoyl-CoA), peroxisomal | 3-Oxooctadecanoyl-CoA + H+ + NADH <-> (S)-3-Hydroxyoctadecanoyl-CoA + NAD+ | cytosol | 1.1.1.35 | WP_088252423.1 | -
3-hydroxyacyl-CoA dehydrogenase (3-oxooctadecanoyl-CoA) | (S)-3-Hydroxyoctadecanoyl-CoA + NAD+ -> 3-Oxooctadecanoyl-CoA + H+ + NADH | cytosol | 1.1.1.35 | WP_088252423.1 or WP_088259991.1 | -

Subsystem: Membrane Lipid Metabolism